Clusters of the STRING functional association network
Organism: Coxiella burnetii RSA 493

Mixed, incl. Alditol metabolic process, and Thioredoxin-like superfamily: CBU_0585, glpE, CBU_0589, CBU_0590, CBU_0591
Ribosomal subunit: rplK, rplA, rplJ, rplL, rpsL, rpsG, fusA, rpsJ, rplC, rplD, rplW, rplB, rpsS, rplV, rpsC, rplP, rpmC, rpsQ, rplN, rplX, rplE, rpsN, rpsH, rplF, rplR, rpsE, rpmD, rplO, rpsM, rpsO, rpsB, rpsI, rplM
Mixed, incl. RNA methylation, and RNA 5-end processing: CBU_1921, trmE, gidA, gidB, parA, parB, CBU_1929, CBU_1930a, CBU_1930, CBU_1931, CBU_1959a, CBU_1960, CBU_2089, proC, CBU_2091, algH, CBU_2094
Mixed, incl. tRNA wobble uridine modification, and MFS/sugar transport protein: trmE, gidA, gidB, parA, parB, CBU_1929
rRNA-binding: rpsL, rpsG, fusA, rpsJ, rplC, rplD, rplW, rplB, rpsS, rplV, rpsC, rplP, rpmC, rpsQ, rplN, rplX, rplE, rpsN, rpsH, rplF, rplR, rpsE, rpmD, rplO, rpsM, rpsO, rpsB
Cytosolic large ribosomal subunit: rplC, rplD, rplW, rplB, rpsS, rplV, rpsC, rplP, rpmC, rplN, rplX, rplE, rplF, rplR, rpmD, rplO
Mixed, incl. RNA 5-end processing, and Proline metabolic process: CBU_2089, proC, CBU_2091, algH, CBU_2094
Cytosolic large ribosomal subunit, and K Homology domain, type 2: rplC, rplD, rplW, rplB, rpsS, rplV, rpsC, rplP, rpmC, rplN, rplX
Lipopolysaccharide biosynthesis, and Macromolecule localization: CBU_0030, CBU_0045, kdtA, tolB, pal, ybgF, lpxC, kdsB, lptE, CBU_0560, mvaD, CBU_0608, CBU_0609, CBU_0610, yaeT, ompH, lpxD, fabZ, lpxA, CBU_0616, lpxB, ptsH, CBU_0744, CBU_0745, CBU_0746, CBU_0747, lptC, CBU_0749, CBU_0750, CBU_0752, bamD, CBU_0809, CBU_0810, lpxK, lolD, lolC, lolA, CBU_1221, omlA, lpxH, ptsP, tolQ, tolR, CBU_1659, rfaF, kdsA, lolB, ostA, CBU_2004
Lipopolysaccharide biosynthesis, and Macromolecule localization: CBU_0045, kdtA, tolB, pal, ybgF, lpxC, kdsB, lptE, CBU_0560, yaeT, lpxD, fabZ, lpxA, lpxB, ptsH, CBU_0744, CBU_0745, CBU_0746, CBU_0747, lptC, CBU_0749, CBU_0750, CBU_0752, bamD, CBU_0809, CBU_0810, lpxK, lolD, lolC, lolA, CBU_1221, omlA, lpxH, ptsP, tolQ, tolR, CBU_1659, rfaF, kdsA, lolB, ostA, CBU_2004
Lipopolysaccharide biosynthesis, and Lipopolysaccharide transport: kdtA, lpxC, kdsB, lpxD, fabZ, lpxA, lpxB, ptsH, CBU_0744, CBU_0745, CBU_0746, CBU_0747, lptC, CBU_0749, CBU_0750, CBU_0752, CBU_0809, CBU_0810, lpxK, lpxH, ptsP, CBU_1659, rfaF, kdsA, CBU_2004
Lipopolysaccharide biosynthesis: kdtA, lpxC, kdsB, lpxD, fabZ, lpxA, lpxB, CBU_0749, CBU_0750, lpxK, lpxH, CBU_1659, rfaF, kdsA, CBU_2004
Cytosolic large ribosomal subunit: rplC, rplD, rplW, rplV, rpmC, rplX
Lipid A biosynthesis: lpxC, lpxD, fabZ, lpxA, lpxB, lpxK, lpxH
Lipopolysaccharide transport, and Phosphotransferase system (PTS): ptsH, CBU_0744, CBU_0745, CBU_0746, CBU_0747, lptC, CBU_0752, CBU_0809, CBU_0810, ptsP
Lipopolysaccharide transport: CBU_0746, CBU_0747, lptC, CBU_0809, CBU_0810
Mixed, incl. Localization within membrane, and Periplasm: CBU_0045, tolB, pal, ybgF, lptE, CBU_0560, yaeT, bamD, lolD, lolC, lolA, CBU_1221, omlA, tolQ, tolR, lolB, ostA
Membrane assembly, and Lipoprotein localisation LolA/LolB/LppX: lptE, yaeT, bamD, CBU_1221, omlA, lolB, ostA
Mixed, incl. Periplasm, and OmpA family: tolB, pal, ybgF, CBU_0560, tolQ, tolR
GHMP kinase N-terminal domain, and Hydroxymethylglutaryl-coenzyme A reductase: CBU_0030, mvaD, CBU_0608, CBU_0609, CBU_0610
Mixed, incl. Lipoic acid metabolism, and TAM protein secretion complex: CBU_0197, CBU_0198, CBU_0713, CBU_0714, CBU_0807, CBU_0863, CBU_0866, sdhE, CBU_0937, lipB, lipA, scvA, CBU_1267, CBU_1334, CBU_1395, CBU_1511, CBU_1896
Mixed, incl. TAM protein secretion complex, and GtrA-like protein: CBU_0197, CBU_0198, CBU_0807, CBU_0863, CBU_0866, sdhE, CBU_0937, CBU_1334, CBU_1395, CBU_1511, CBU_1896
Mixed, incl. TAM protein secretion complex, and GtrA-like protein: CBU_0197, CBU_0198, CBU_0807, CBU_0937, CBU_1395, CBU_1896
Mixed, incl. K Homology domain, type 2, and Cytoplasmic translation: rplB, rpsS, rpsC, rplP, rplN
Mixed, incl. Regulation of cell shape, and Cell division site: CBU_0113, yajQ, mraZ, mraW, ftsL, ftsI, murE, murF, mraY, murD, ftsW, murG, murC, murB, ftsQ, ftsA, ftsZ, murI, CBU_0313, CBU_0548, rodA, pbpA, murA, alr, rlpA, CBU_1111, ddl, glmM, CBU_1451, CBU_1468, mreD, mreC, mreB, CBU_1472, gatC, gatA, gatB, CBU_1537, CBU_1538, CBU_1539, CBU_1540, CBU_1541, CBU_1670, ftsB, rsmI, CBU_1740, CBU_1741, CBU_1742, CBU_1744, CBU_1785a, glmS, CBU_1788, CBU_1886, ponA, CBU_1888, ftsE, ftsX, CBU_1906, glmU
Mixed, incl. Regulation of cell shape, and Reproduction: CBU_0113, yajQ, mraZ, mraW, ftsL, ftsI, murE, murF, mraY, murD, ftsW, murG, murC, murB, ftsQ, ftsA, ftsZ, murI, CBU_0313, CBU_0548, rodA, pbpA, murA, alr, rlpA, CBU_1111, ddl, glmM, CBU_1451, CBU_1468, mreD, mreC, mreB, CBU_1472, gatC, gatA, gatB, ftsB, rsmI, CBU_1740, CBU_1741, CBU_1742, CBU_1744, CBU_1785a, glmS, CBU_1788, CBU_1886, ponA, CBU_1888, glmU
Regulation of cell shape, and Reproduction: CBU_0113, yajQ, mraZ, mraW, ftsL, ftsI, murE, murF, mraY, murD, ftsW, murG, murC, murB, ftsQ, ftsA, ftsZ, murI, CBU_0313, CBU_0548, rodA, pbpA, murA, alr, rlpA, CBU_1111, ddl, glmM, CBU_1468, mreD, mreC, mreB, ftsB, rsmI, CBU_1785a, glmS, CBU_1788, glmU
Regulation of cell shape, and Reproduction: ftsL, ftsI, murE, murF, mraY, murD, ftsW, murG, murC, murB, ftsQ, ftsA, ftsZ, murI, CBU_0313, CBU_0548, rodA, pbpA, murA, alr, rlpA, CBU_1111, ddl, glmM, CBU_1468, mreD, mreC, mreB, ftsB, CBU_1785a, glmS, CBU_1788, glmU
Regulation of cell shape, and Lytic transglycosylase activity: ftsL, ftsI, murE, murF, mraY, murD, ftsW, murG, murC, murB, ftsQ, ftsA, ftsZ, murI, CBU_0313, CBU_0548, rodA, pbpA, murA, alr, rlpA, CBU_1111, ddl, CBU_1468, mreD, mreC, mreB, ftsB
Regulation of cell shape: ftsI, murE, murF, mraY, murD, ftsW, murG, murC, murB, ftsA, ftsZ, murI, rodA, pbpA, murA, alr, ddl, mreD, mreC, mreB
Peptidoglycan synthesis: ftsI, murE, murF, mraY, murD, ftsW, murG, murC, murB, murI, murA, alr, ddl
Mur ligase, C-terminal, and Vancomycin resistance: murE, murF, mraY, murD, murG, murC
Regulation of cell shape: rodA, pbpA, mreD, mreC, mreB
UDP-N-acetylglucosamine metabolic process, and Coiled coil: glmM, CBU_1785a, glmS, CBU_1788, glmU
Cytosolic large ribosomal subunit: rplE, rplF, rplR, rpmD, rplO
rRNA (cytosine) methyltransferase activity, and Regulation of DNA-templated transcription, initiation: CBU_0113, yajQ, mraZ, mraW, rsmI
Mixed, incl. Enzyme regulator activity, and Peptidyl-prolyl cis-trans isomerase, PpiC-type: CBU_1451, CBU_1741, CBU_1886, ponA, CBU_1888
Mixed, incl. PDZ domain 6, and Peptidase M23: CBU_1537, CBU_1538, CBU_1539, CBU_1540, CBU_1541
Mixed, incl. O-Antigen nucleotide sugar biosynthesis, and Carbohydrate metabolism: CBU_0139, CBU_0294, rfe, cysQ-1, rfbA, CBU_0672, CBU_0673, CBU_0674, CBU_0676, CBU_0677, CBU_0678, CBU_0679, CBU_0680, CBU_0681, CBU_0682, CBU_0683, CBU_0684, wcaG, gmd, CBU_0690, CBU_0691, cysC, cysQ-2, CBU_0703, rfbI, CBU_0825, rfaH, CBU_0827, CBU_0828, CBU_0829, CBU_0830, CBU_0832, CBU_0833, CBU_0834, CBU_0835, CBU_0836, CBU_0837, CBU_0838, CBU_0839, CBU_0841, wecB, CBU_0843, CBU_0844, CBU_0845, ugd, galU, msbA, rfaE, gmhA, rmlA, CBU_1837, rfbC, CBU_1996
Mixed, incl. O-Antigen nucleotide sugar biosynthesis, and Glycosyl transferases group 1: CBU_0139, CBU_0294, rfe, cysQ-1, rfbA, CBU_0677, CBU_0680, CBU_0681, wcaG, gmd, CBU_0690, CBU_0691, cysC, cysQ-2, CBU_0703, rfbI, CBU_0825, rfaH, CBU_0827, CBU_0828, CBU_0829, CBU_0830, CBU_0832, CBU_0833, CBU_0834, CBU_0835, CBU_0836, CBU_0837, CBU_0838, CBU_0839, CBU_0841, wecB, CBU_0843, CBU_0844, CBU_0845, ugd, galU, msbA, rmlA, CBU_1837, rfbC
